Pathway: Ribosome - Spiroplasma kunkelii
KEGG pathway skn03010
Organism: Spiroplasma kunkelii (Prokaryotes > Bacteria > Mycoplasmatota > Spiroplasma)
The steps and any description are KEGG's general ones. This genome's genes are matched to them by orthology.
Only part of this genome's gene assignments is listed here.
Class: Genetic Information Processing > Translation

Genes:
rplA (SKUN_00125): large subunit ribosomal protein L1 [K02863]
SKUN_0085: large subunit ribosomal protein L10 [K02864]
rplK (SKUN_00124): large subunit ribosomal protein L11 [K02867]
SKUN_00102: 50S ribosomal protein L13 [K02871]
rplN (SKUN_00253): large subunit ribosomal protein L14 [K02874]
rplO (SKUN_00261): large subunit ribosomal protein L15 [K02876]
rplP (SKUN_00250): large subunit ribosomal protein L16 [K02878]
rplR (SKUN_00259): large subunit ribosomal protein L18 [K02881]
rplS (SKUN_00293): large subunit ribosomal protein L19 [K02884]
rplT (SKUN_00694): large subunit ribosomal protein L20 [K02887]
rplV (SKUN_00248): large subunit ribosomal protein L22 [K02890]
rplW (SKUN_00245): large subunit ribosomal protein L23 [K02892]
rplX (SKUN_00254): large subunit ribosomal protein L24 [K02895]
rpmA (SKUN_00588): large subunit ribosomal protein L27 [K02899]
rpmB (SKUN_00386): large subunit ribosomal protein L28 [K02902]
SKUN_00243: 50S ribosomal protein L3 [K02906]
rpmE (SKUN_001655): large subunit ribosomal protein L31 [K02909]
rpmF (SKUN_00654): large subunit ribosomal protein L32 [K02911]
rpmI (SKUN_00693): large subunit ribosomal protein L35 [K02916]
rplD (SKUN_00244): large subunit ribosomal protein L4 [K02926]
rplE (SKUN_00255): large subunit ribosomal protein L5 [K02931]
rplF (SKUN_00258): large subunit ribosomal protein L6 [K02933]
rplL (SKUN_0086): large subunit ribosomal protein L7/L12 [K02935]
rpsJ (SKUN_00242): small subunit ribosomal protein S10 [K02946]
rpsK (SKUN_00266): small subunit ribosomal protein S11 [K02948]
rpsL (SKUN_001626): small subunit ribosomal protein S12 [K02950]
rpsM (SKUN_00265): small subunit ribosomal protein S13 [K02952]
rpsO (SKUN_00715): small subunit ribosomal protein S15 [K02956]
SKUN_00252: 30S ribosomal protein S17 [K02961]
rpsR (SKUN_001693): small subunit ribosomal protein S18 [K02963]
rpsB (SKUN_00679): small subunit ribosomal protein S2 [K02967]
rpsU (SKUN_001184): small subunit ribosomal protein S21 [K02970]
rpsD (SKUN_00402): small subunit ribosomal protein S4 [K02986]
rpsE (SKUN_00260): small subunit ribosomal protein S5 [K02988]
rpsF (SKUN_001695): small subunit ribosomal protein S6 [K02990]
rpsG (SKUN_001625): small subunit ribosomal protein S7 [K02992]
rpsH (SKUN_00257): small subunit ribosomal protein S8 [K02994]
